A KEGG organism pathway
Organism: Papio anubis (olive baboon) (Eukaryotes > Animals > Mammals > Primates)
The steps and any description are KEGG's general ones. This genome's genes are matched to them by orthology.

Interactions and regulation (reference wiring, genes placed by orthology)
UBA1/UBA7 binds UBA52 group (UBA52, RPS27A, UBC, 101022082 [RP-L40e], 101021708 [RP-S27Ae]).
PRKN has lost its interaction with UBE2L3/UBE2L6, the complex of PSMA6 group (PSMA6, PSMA2, PSMA4, PSMA7, PSMA8, PSMA5, PSMA1, PSMA3, PSMB6, PSMB7, PSMB3, PSMB2, PSMB5, PSMB1, PSMB4, 116275734 [PSMA3], 116272469 [PSMB4]) + PSMC2 group (PSMC2, PSMC1, PSMC4, PSMC6, PSMC3, PSMC5, PSMD2, PSMD1, PSMD3, PSMD9, PSMD12, PSMD11, PSMD6, PSMD7, PSMD13, PSMD4, PSMD14, PSMD8, ADRM1, SEM1, 100998789 [PSMC6]), SNCA, GPR37, SEPTIN5 and SNCAIP.
UBE2L3/UBE2L6 binds UBA52 group.
UBA52 group binds UBA52 group.
SNCA inhibits the complex of PSMA6 group + PSMC2 group.
SNCA inhibits HSPA5.
HSPA5 inhibits ATF6, ERN1 and EIF2AK3.
ATF6 induces expression of DDIT3.
EIF2AK3 activates EIF2S1.
EIF2S1 activates ATF4.
ATF4 induces expression of DDIT3.
ERN1 activates XBP1.
Adenosine activates ADORA2A.
ADORA2A activates GNAL/101006785 [GNAS]/103887915 [GNAS].
GNAL/101006785 [GNAS]/103887915 [GNAS] activates ADCY5.
ADCY5 activates 3',5'-Cyclic AMP.
3',5'-Cyclic AMP activates PRKACA/PRKACB/PRKACG.
Calcium cation activates CALM2 group (CALM2, CALML5, CALML3, CALM1, CALM3, CALML6, CALML4).
CALM2 group activates CAMK2B group (CAMK2B, CAMK2D, CAMK2A, CAMK2G, 116269450 [CAMK2], 116269451 [CAMK2]).
CAMK2B group activates MAPT/101018182 [MAPT] by phosphorylation.
PRKN activates PLCG1.
PLCG1 activates D-myo-Inositol 1,4,5-trisphosphate and Diacylglycerol.
D-myo-Inositol 1,4,5-trisphosphate activates ITPR1/ITPR2/ITPR3.
ITPR1/ITPR2/ITPR3 activates Calcium cation.
PRKN has lost its interaction with MAOB/100998752 [MAO].
SNCA has lost its interaction with TH.
Dopamine has lost its interaction with DRD2 and DRD1.
DRD2 has lost its interaction with GNAI3/GNAI2/GNAI1.
GNAI3/GNAI2/GNAI1 has lost its interaction with ADCY5.
DRD1 has lost its interaction with GNAL/101006785 [GNAS]/103887915 [GNAS].
GNAL/101006785 [GNAS]/103887915 [GNAS] has lost its interaction with ADCY5.
ADCY5 has lost its interaction with 3',5'-Cyclic AMP.
3',5'-Cyclic AMP has lost its interaction with PRKACA/PRKACB/PRKACG.
SNCA inhibits SLC18A1/SLC18A2.
Rotenone inhibits ND1 group (ND1, ND2, ND3, ND4, ND4L, ND5, ND6, NDUFV1, NDUFV2, NDUFV3, NDUFA1, NDUFA2, NDUFA3, COXFA4, COXFA4L2, NDUFA5, NDUFA6, NDUFA7, NDUFA8, NDUFA9, NDUFA10, NDUFAB1, NDUFA11, NDUFA12, NDUFA13, NDUFB1, NDUFB2, NDUFB3, NDUFB4, NDUFB5, NDUFB6, NDUFB7, NDUFB8, NDUFB9, NDUFB10, NDUFB11, NDUFS1, NDUFS2, NDUFS3, NDUFS4, NDUFS5, NDUFS6, NDUFS8, NDUFC1, NDUFC2, 116273132 [ND6], 103885307 [NDUFA3], 108580495 [NDUFA4], 108580506 [NDUFA4], 108586421 [NDUFA4], 101021591 [NDUFA5], 101024176 [NDUFAB1], 103876537 [NDUFAB1], 116272890 [NDUFAB1], 101004754 [NDUFB3], 108587044 [NDUFB3], 101015506 [NDUFB6]).
Manganese inhibits SDHB group (SDHB, SDHD, 101025145 [SDHA], 116273554 [SDHA], 101001260 [SDHC], 101006239 [SDHC], 101002161 [SDHD], 110741279 [SDHD]).
1-Methyl-4-phenylpyridinium inhibits ND1 group.
PINK1 inhibits ND1 group.
SNCA inhibits ND1 group.
Calcium cation activates VDAC1 group (VDAC1, SLC25A4, SLC25A5, SLC25A31, SLC25A6, PPIF, VDAC2, VDAC3).
VDAC1 group activates 100997503 [CYC] group (100997503 [CYC], 100997529 [CYC], 101008579 [CYC], 101014039 [CYC], 101014473 [CYC], 101019410 [CYC], 101020480 [CYC], 101021327 [CYC], 101021349 [CYC], 101025906 [CYC], 103878393 [CYC], 108582823 [CYC]).
100997503 [CYC] group activates CASP9.
CASP9 activates CASP3.
TRAP1 inhibits 100997503 [CYC] group.
PINK1 has lost its interaction with HTRA2.
HTRA2 inhibits 100997503 [CYC] group.
APAF1 activates CASP9.
Maneb inhibits CYTB group (CYTB, 101026782 [UQCRFS1], 101021397 [CYC1], 101009600 [QCR1], 101026315 [QCR2], 101006001 [QCR6], 100997829 [QCR7], 101017841 [QCR8], 100997845 [QCR9], 116273763 [QCR10]).
PINK1 has lost its interaction with PRKN.
PRKN has lost its interaction with MFN1/MFN2.
PARK7 has lost its interaction with BCL2L1.
SNCA inhibits KIF5B group (KIF5B, KIF5A, KIF5C, KLC2, KLC4, KLC1, KLC3).
TUBAL3 group (TUBAL3, TUBA8, 101006121 [TUBA], 101017171 [TUBA], 101018365 [TUBA]) binds TUBB2A group (TUBB2A, TUBB, TUBB4A, TUBB4B, TUBB1, TUBB6, TUBB3, 100999710 [TUBB], 101016030 [TUBB], 101016760 [TUBB], 101018350 [TUBB], 116273103 [TUBB]).
Reactive oxygen species inhibits KEAP1 and TXN/TXN2.
TXN/TXN2 inhibits the complex of DAXX + MAP3K5.
The complex of DAXX + MAP3K5 activates MAPK10/MAPK8/MAPK9.
KEAP1 inhibits NFE2L2.
NFE2L2 induces expression of TXN/TXN2.
DAXX has lost its interaction with PARK7 and TP53.
PARK7 has lost its interaction with the complex of DAXX + MAP3K5, NFE2L2 and TP53.
TP53 induces expression of DUSP1.

Genes
101025145: succinate dehydrogenase [ubiquinone] flavoprotein subunit, mitochondrial [K00234; EC 1.3.5.1]
116273554: succinate dehydrogenase [ubiquinone] flavoprotein subunit, mitochondrial isoform X1 [K00234; EC 1.3.5.1]
SDHB (101000070): succinate dehydrogenase [ubiquinone] iron-sulfur subunit, mitochondrial [K00235; EC 1.3.5.1]
101001260: succinate dehydrogenase cytochrome b560 subunit, mitochondrial-like [K00236]
101006239: succinate dehydrogenase cytochrome b560 subunit, mitochondrial [K00236]
101002161: succinate dehydrogenase [ubiquinone] cytochrome b small subunit, mitochondrial [K00237]
SDHD (101011036): succinate dehydrogenase [ubiquinone] cytochrome b small subunit, mitochondrial isoform X1 [K00237]
110741279: LOW QUALITY PROTEIN: succinate dehydrogenase [ubiquinone] cytochrome b small subunit, mitochondrial [K00237]
100998752: amine oxidase [flavin-containing] A [K00274; EC 1.4.3.4]
MAOB (100999107): amine oxidase [flavin-containing] B [K00274; EC 1.4.3.4]
101026782: cytochrome b-c1 complex subunit Rieske, mitochondrial [K00411; EC 7.1.1.8]
CYTB (14444641): cytochrome b [K00412]
101021397: cytochrome c1, heme protein, mitochondrial [K00413]
101009600: cytochrome b-c1 complex subunit 1, mitochondrial isoform X1 [K00414]
101026315: cytochrome b-c1 complex subunit 2, mitochondrial [K00415]
101006001: cytochrome b-c1 complex subunit 6, mitochondrial isoform X2 [K00416]
100997829: cytochrome b-c1 complex subunit 7 isoform X1 [K00417]
101017841: cytochrome b-c1 complex subunit 8 [K00418]
100997845: cytochrome b-c1 complex subunit 9 isoform X1 [K00419]
116273763: cytochrome b-c1 complex subunit 10 [K00420]
TH (100997633): tyrosine 3-monooxygenase [K00501; EC 1.14.16.2]
PLCG1 (101012165): 1-phosphatidylinositol 4,5-bisphosphate phosphodiesterase gamma-1 isoform X2 [K01116; EC 3.1.4.11]
APAF1 (101023208): apoptotic protease-activating factor 1 isoform X1 [K02084]
ATP8 (14444633): ATP synthase F0 subunit 8 [K02125]
ATP6 (14444634): ATP synthase F0 subunit 6 [K02126]
ATP5PB (101000308): ATP synthase F(0) complex subunit B1, mitochondrial isoform X2 [K02127]
101007596: ATP synthase F(0) complex subunit B1, mitochondrial [K02127]
ATP5MC3 (101011935): ATP synthase F(0) complex subunit C3, mitochondrial [K02128]
ATP5MC1 (101017933): ATP synthase F(0) complex subunit C1, mitochondrial isoform X1 [K02128]
101018964: ATP synthase F(0) complex subunit C2, mitochondrial [K02128]
ATP5MC2 (101021172): ATP synthase F(0) complex subunit C2, mitochondrial isoform X1 [K02128]
ATP5PF (101005105): ATP synthase-coupling factor 6, mitochondrial [K02131]
ATP5F1A (100997548): ATP synthase subunit alpha, mitochondrial [K02132]
ATP5F1B (101017406): ATP synthase subunit beta, mitochondrial [K02133; EC 7.1.2.2]
ATP5F1E (101005176): ATP synthase subunit epsilon, mitochondrial [K02135]
ATP5C1 (100137597): ATP synthase subunit gamma, mitochondrial [K02136]
ATP5F1C (101010257): ATP synthase subunit gamma, mitochondrial isoform X1 [K02136]
ATP5PO (100137250): ATP synthase subunit O, mitochondrial [K02137]
101016617: ATP synthase subunit O, mitochondrial [K02137]
101007673: ATP synthase subunit d, mitochondrial [K02138]
ATP5PD (101024769): ATP synthase subunit d, mitochondrial [K02138]
CALM2 (100997036): calmodulin-2 [K02183]
CALML5 (100997835): calmodulin-like protein 5 [K02183]
CALML3 (100998530): calmodulin-like protein 3 [K02183]
CALM1 (101007101): calmodulin-1 isoform X1 [K02183]
CALM3 (101011767): calmodulin-3 isoform X2 [K02183]
CALML6 (101017532): calmodulin-like protein 6 [K02183]
CALML4 (101019754): LOW QUALITY PROTEIN: calmodulin-like protein 4 [K02183]
CASP3 (101023728): caspase-3 isoform X2 [K02187; EC 3.4.22.56]
COX1 (14444631): cytochrome c oxidase subunit I [K02256; EC 7.1.1.9]
COX2 (14444632): cytochrome c oxidase subunit II [K02261]
COX3 (14444635): cytochrome c oxidase subunit III [K02262]
101003461: cytochrome c oxidase subunit 4 isoform 1, mitochondrial [K02263]
101006909: cytochrome c oxidase subunit 4 isoform 1, mitochondrial-like [K02263]
101019045: cytochrome c oxidase subunit 4 isoform 1, mitochondrial isoform X1 [K02263]
101020469: cytochrome c oxidase subunit 4 isoform 2, mitochondrial isoform X1 [K02263]
101001315: LOW QUALITY PROTEIN: cytochrome c oxidase subunit 5A, mitochondrial-like [K02264]
COX5A (101006649): cytochrome c oxidase subunit 5A, mitochondrial [K02264]
101007148: cytochrome c oxidase subunit 5B, mitochondrial [K02265]
103877721: cytochrome c oxidase subunit 5B, mitochondrial [K02265]
101000271: cytochrome c oxidase subunit 6A2, mitochondrial [K02266]
103876119: cytochrome c oxidase subunit 6A1, mitochondrial [K02266]
101010708: cytochrome c oxidase subunit 6B1 [K02267]
101018921: cytochrome c oxidase subunit 6B2 [K02267]
101013819: cytochrome c oxidase subunit 6C [K02268]
108586074: cytochrome c oxidase subunit 6C-like [K02268]
COX7A2L (101002878): cytochrome c oxidase subunit 7A-related protein, mitochondrial [K02270]
101019499: cytochrome c oxidase subunit 7A2, mitochondrial isoform X1 [K02270]
101021606: cytochrome c oxidase subunit 7A1, mitochondrial isoform X2 [K02270]
116271663: cytochrome c oxidase subunit 7A1, mitochondrial isoform X1 [K02270]
116271667: cytochrome c oxidase subunit 7A1, mitochondrial isoform X1 [K02270]
101013709: cytochrome c oxidase subunit 7B, mitochondrial [K02271]
103884346: cytochrome c oxidase subunit 7B2, mitochondrial [K02271]
116269782: cytochrome c oxidase subunit 7B, mitochondrial [K02271]
101014053: cytochrome c oxidase subunit 7C, mitochondrial [K02272]
101019295: cytochrome c oxidase subunit 7C, mitochondrial [K02272]
108581070: cytochrome c oxidase subunit 7C, mitochondrial [K02272]
108585269: cytochrome c oxidase subunit 7C, mitochondrial-like [K02272]
108585455: cytochrome c oxidase subunit 7C, mitochondrial-like [K02272]
108586288: cytochrome c oxidase subunit 7C, mitochondrial-like [K02272]
108586679: cytochrome c oxidase subunit 7C, mitochondrial-like [K02272]
108587428: cytochrome c oxidase subunit 7C, mitochondrial-like [K02272]
116274896: cytochrome c oxidase subunit 7C, mitochondrial-like [K02272]
116274898: cytochrome c oxidase subunit 7C, mitochondrial-like [K02272]
COX8A (100126727): cytochrome c oxidase subunit 8A, mitochondrial precursor [K02273]
101026809: cytochrome c oxidase subunit 8C, mitochondrial isoform X2 [K02273]
DAXX (101025952): death domain-associated protein 6 isoform X3 [K02308]
PSMA1 (101020989): proteasome subunit alpha type-1 isoform X1 [K02725; EC 3.4.25.1]
PSMA2 (101021214): proteasome subunit alpha type-2 [K02726; EC 3.4.25.1]
PSMA3 (101013344): proteasome subunit alpha type-3 isoform X1 [K02727; EC 3.4.25.1]
116275734: proteasome subunit alpha type-3-like [K02727; EC 3.4.25.1]
PSMA4 (101000967): proteasome subunit alpha type-4 isoform X1 [K02728; EC 3.4.25.1]
PSMA5 (101007366): proteasome subunit alpha type-5 isoform X1 [K02729; EC 3.4.25.1]
PSMA6 (101022470): proteasome subunit alpha type-6 isoform X1 [K02730; EC 3.4.25.1]
PSMA7 (100999118): proteasome subunit alpha type-7 [K02731; EC 3.4.25.1]
PSMA8 (101014380): proteasome subunit alpha-type 8 isoform X2 [K02731; EC 3.4.25.1]
PSMB1 (101007533): proteasome subunit beta type-1 isoform X2 [K02732; EC 3.4.25.1]
PSMB2 (101002516): proteasome subunit beta type-2 [K02734; EC 3.4.25.1]
PSMB3 (101024402): proteasome subunit beta type-3 isoform X1 [K02735; EC 3.4.25.1]
PSMB4 (100137420): proteasome subunit beta type-4 [K02736; EC 3.4.25.1]
116272469: proteasome subunit beta type-4 [K02736; EC 3.4.25.1]
PSMB5 (100997814): proteasome subunit beta type-5 isoform X1 [K02737; EC 3.4.25.1]
PSMB6 (101018540): proteasome subunit beta type-6 isoform X1 [K02738; EC 3.4.25.1]
PSMB7 (101009488): proteasome subunit beta type-7 [K02739; EC 3.4.25.1]
UBA52 (101018915): ubiquitin-60S ribosomal protein L40 isoform X2 [K02927]
101022082: ubiquitin-like [K02927]
RPS27A (101020976): ubiquitin-40S ribosomal protein S27a [K02977]
101021708: ubiquitin-like [K02977]
PSMD2 (101005799): 26S proteasome non-ATPase regulatory subunit 2 [K03028]
PSMD4 (100137416): 26S proteasome non-ATPase regulatory subunit 4 [K03029]
PSMD14 (101021787): 26S proteasome non-ATPase regulatory subunit 14 isoform X1 [K03030]
PSMD8 (101022085): 26S proteasome non-ATPase regulatory subunit 8 [K03031]
PSMD1 (101016848): 26S proteasome non-ATPase regulatory subunit 1 [K03032]
PSMD3 (101013675): 26S proteasome non-ATPase regulatory subunit 3 [K03033]
PSMD12 (101018302): 26S proteasome non-ATPase regulatory subunit 12 isoform X1 [K03035]
PSMD11 (101002325): 26S proteasome non-ATPase regulatory subunit 11 [K03036]
PSMD6 (100997045): 26S proteasome non-ATPase regulatory subunit 6 isoform X1 [K03037]
PSMD7 (101014998): 26S proteasome non-ATPase regulatory subunit 7 isoform X3 [K03038]
PSMD13 (101026980): 26S proteasome non-ATPase regulatory subunit 13 isoform X1 [K03039]
PSMC2 (101005223): 26S proteasome regulatory subunit 7 [K03061]
PSMC1 (101006552): 26S proteasome regulatory subunit 4 isoform X1 [K03062]
PSMC4 (101016782): 26S proteasome regulatory subunit 6B [K03063]
100998789: 26S proteasome regulatory subunit 10B [K03064]
PSMC6 (101018096): 26S proteasome regulatory subunit 10B isoform X1 [K03064]
PSMC3 (101022271): 26S proteasome regulatory subunit 6A isoform X2 [K03065]
PSMC5 (101002087): 26S proteasome regulatory subunit 8 isoform X1 [K03066]
UBA1 (101017972): ubiquitin-like modifier-activating enzyme 1 isoform X1 [K03178; EC 6.2.1.45]
EIF2S1 (101025391): eukaryotic translation initiation factor 2 subunit 1 [K03237]
TXN (101010923): thioredoxin [K03671]
TXN2 (103888348): thioredoxin, mitochondrial [K03671]
ND1 (14444642): NADH dehydrogenase subunit 1 [K03878; EC 7.1.1.2]
ND2 (14444630): NADH dehydrogenase subunit 2 [K03879; EC 7.1.1.2]
ND3 (14444636): NADH dehydrogenase subunit 3 [K03880; EC 7.1.1.2]
ND4 (14444638): NADH dehydrogenase subunit 4 [K03881; EC 7.1.1.2]
ND4L (14444637): NADH dehydrogenase subunit 4L [K03882; EC 7.1.1.2]
ND5 (14444639): NADH dehydrogenase subunit 5 [K03883; EC 7.1.1.2]
116273132: LOW QUALITY PROTEIN: uncharacterized protein LOC116273132 [K03884; EC 7.1.1.2]
ND6 (14444640): NADH dehydrogenase subunit 6 [K03884; EC 7.1.1.2]
NDUFS1 (101001230): NADH-ubiquinone oxidoreductase 75 kDa subunit, mitochondrial isoform X1 [K03934; EC 7.1.1.2]
NDUFS2 (101002291): NADH dehydrogenase [ubiquinone] iron-sulfur protein 2, mitochondrial [K03935; EC 7.1.1.2]
NDUFS3 (101020754): NADH dehydrogenase [ubiquinone] iron-sulfur protein 3, mitochondrial [K03936; EC 7.1.1.2]
NDUFS4 (101017486): NADH dehydrogenase [ubiquinone] iron-sulfur protein 4, mitochondrial [K03937]
NDUFS5 (116275293): NADH dehydrogenase [ubiquinone] iron-sulfur protein 5 [K03938]
NDUFS6 (101026904): NADH dehydrogenase [ubiquinone] iron-sulfur protein 6, mitochondrial [K03939]
NDUFS8 (101002763): LOW QUALITY PROTEIN: NADH dehydrogenase [ubiquinone] iron-sulfur protein 8, mitochondrial [K03941; EC 7.1.1.2]
NDUFV1 (101006922): NADH dehydrogenase [ubiquinone] flavoprotein 1, mitochondrial [K03942; EC 7.1.1.2]
NDUFV2 (100998941): NADH dehydrogenase [ubiquinone] flavoprotein 2, mitochondrial isoform X1 [K03943; EC 7.1.1.2]
NDUFV3 (101009040): NADH dehydrogenase [ubiquinone] flavoprotein 3, mitochondrial isoform X1 [K03944]
NDUFA1 (101007924): NADH dehydrogenase [ubiquinone] 1 alpha subcomplex subunit 1 [K03945]
NDUFA2 (101013937): NADH dehydrogenase [ubiquinone] 1 alpha subcomplex subunit 2 [K03946]
NDUFA3 (101025484): NADH dehydrogenase [ubiquinone] 1 alpha subcomplex subunit 3 [K03947]
103885307: NADH dehydrogenase [ubiquinone] 1 alpha subcomplex subunit 3 [K03947]
COXFA4 (101014495): cytochrome c oxidase subunit NDUFA4 [K03948]
COXFA4L2 (101026476): NADH dehydrogenase [ubiquinone] 1 alpha subcomplex subunit 4-like 2 [K03948]
108580495: cytochrome c oxidase subunit NDUFA4 [K03948]
108580506: cytochrome c oxidase subunit NDUFA4 [K03948]
108586421: cytochrome c oxidase subunit NDUFA4 [K03948]
NDUFA5 (100999652): NADH dehydrogenase [ubiquinone] 1 alpha subcomplex subunit 5 [K03949]
101021591: NADH dehydrogenase [ubiquinone] 1 alpha subcomplex subunit 5-like [K03949]
NDUFA6 (101013121): NADH dehydrogenase [ubiquinone] 1 alpha subcomplex subunit 6 [K03950]
NDUFA7 (101008045): NADH dehydrogenase [ubiquinone] 1 alpha subcomplex subunit 7 isoform X1 [K03951]
NDUFA8 (101025936): NADH dehydrogenase [ubiquinone] 1 alpha subcomplex subunit 8 [K03952]
NDUFA9 (101008424): NADH dehydrogenase [ubiquinone] 1 alpha subcomplex subunit 9, mitochondrial isoform X1 [K03953]
NDUFA10 (101006233): NADH dehydrogenase [ubiquinone] 1 alpha subcomplex subunit 10, mitochondrial isoform X3 [K03954]
NDUFAB1 (101007204): acyl carrier protein, mitochondrial [K03955]
101024176: acyl carrier protein, mitochondrial-like [K03955]
103876537: acyl carrier protein, mitochondrial [K03955]
116272890: acyl carrier protein, mitochondrial [K03955]
NDUFA11 (101026186): NADH dehydrogenase [ubiquinone] 1 alpha subcomplex subunit 11 [K03956]
NDUFB1 (101019309): LOW QUALITY PROTEIN: NADH dehydrogenase [ubiquinone] 1 beta subcomplex subunit 1 [K03957]
NDUFB2 (101021838): NADH dehydrogenase [ubiquinone] 1 beta subcomplex subunit 2, mitochondrial isoform X2 [K03958]
101004754: NADH dehydrogenase [ubiquinone] 1 beta subcomplex subunit 3 [K03959]
NDUFB3 (101005887): NADH dehydrogenase [ubiquinone] 1 beta subcomplex subunit 3 [K03959]
108587044: NADH dehydrogenase [ubiquinone] 1 beta subcomplex subunit 3-like [K03959]
NDUFB4 (101026496): NADH dehydrogenase [ubiquinone] 1 beta subcomplex subunit 4 [K03960]
NDUFB5 (101002541): NADH dehydrogenase [ubiquinone] 1 beta subcomplex subunit 5, mitochondrial isoform X1 [K03961]
NDUFB6 (100997770): NADH dehydrogenase [ubiquinone] 1 beta subcomplex subunit 6 [K03962]
101015506: NADH dehydrogenase [ubiquinone] 1 beta subcomplex subunit 6-like [K03962]
NDUFB7 (101026190): NADH dehydrogenase [ubiquinone] 1 beta subcomplex subunit 7 [K03963]
NDUFB8 (101003419): NADH dehydrogenase [ubiquinone] 1 beta subcomplex subunit 8, mitochondrial [K03964]
NDUFB9 (101022237): NADH dehydrogenase [ubiquinone] 1 beta subcomplex subunit 9 [K03965]
NDUFB10 (101022093): NADH dehydrogenase [ubiquinone] 1 beta subcomplex subunit 10 [K03966]
NDUFC1 (100998717): NADH dehydrogenase [ubiquinone] 1 subunit C1, mitochondrial [K03967]
NDUFC2 (101017439): NADH dehydrogenase [ubiquinone] 1 subunit C2 [K03968]
DRD1 (101010595): dopamine receptor D1 [K04144]
DRD2 (101019372): dopamine receptor D2 [K04145]
GPR37 (101004759): prosaposin receptor GPR37 [K04243]
ADORA2A (101020251): adenosine receptor A2a [K04266]
PRKACA (101020553): cAMP-dependent protein kinase catalytic subunit alpha isoform X2 [K04345; EC 2.7.11.11]
PRKACB (101026251): cAMP-dependent protein kinase catalytic subunit beta isoform X15 [K04345; EC 2.7.11.11]
PRKACG (101026282): cAMP-dependent protein kinase catalytic subunit gamma [K04345; EC 2.7.11.11]
ATF4 (101013627): cyclic AMP-dependent transcription factor ATF-4 [K04374]
MAPT (101004302): microtubule-associated protein tau isoform X7 [K04380]
101018182: LOW QUALITY PROTEIN: microtubule-associated protein tau-like [K04380]
CASP9 (101009907): caspase-9 isoform X1 [K04399; EC 3.4.22.62]
MAP3K5 (101002917): mitogen-activated protein kinase kinase kinase 5 isoform X1 [K04426; EC 2.7.11.25]
MAPK10 (101005010): mitogen-activated protein kinase 10 isoform X3 [K04440; EC 2.7.11.24]
MAPK8 (101019884): mitogen-activated protein kinase 8 isoform X1 [K04440; EC 2.7.11.24]
MAPK9 (101022320): mitogen-activated protein kinase 9 isoform X1 [K04440; EC 2.7.11.24]
TP53 (101006608): cellular tumor antigen p53 [K04451]
DDIT3 (101001462): DNA damage-inducible transcript 3 protein isoform X2 [K04452]
CAMK2B (101008925): calcium/calmodulin-dependent protein kinase type II subunit beta isoform X10 [K04515; EC 2.7.11.17]
CAMK2D (101009984): calcium/calmodulin-dependent protein kinase type II subunit delta isoform X37 [K04515; EC 2.7.11.17]
CAMK2A (101011087): calcium/calmodulin-dependent protein kinase type II subunit alpha isoform X1 [K04515; EC 2.7.11.17]
CAMK2G (101019885): calcium/calmodulin-dependent protein kinase type II subunit gamma isoform X18 [K04515; EC 2.7.11.17]
116269450: calcium/calmodulin-dependent protein kinase type II subunit gamma-like isoform X1 [K04515; EC 2.7.11.17]
116269451: calcium/calmodulin-dependent protein kinase type II subunit gamma-like isoform X1 [K04515; EC 2.7.11.17]
SNCA (101026073): alpha-synuclein isoform X3 [K04528]
UBE2L3 (101009793): ubiquitin-conjugating enzyme E2 L3 isoform X1 [K04552; EC 2.3.2.23]
UBE2L6 (101020504): ubiquitin/ISG15-conjugating enzyme E2 L6 [K04553; EC 2.3.2.23]
UBE2J2 (101004589): ubiquitin-conjugating enzyme E2 J2 isoform X1 [K04554; EC 2.3.2.23]
UBE2G2 (101017327): ubiquitin-conjugating enzyme E2 G2 isoform X1 [K04555; EC 2.3.2.23]
PRKN (101013061): E3 ubiquitin-protein ligase parkin isoform X1 [K04556; EC 2.3.2.31]
SEPTIN5 (101020369): septin-5 isoform X3 [K04557]
SNCAIP (101011425): synphilin-1 isoform X4 [K04558]
SOD1 (101009607): superoxide dismutase [Cu-Zn] [K04565; EC 1.15.1.1]
BCL2L1 (101019436): bcl-2-like protein 1 isoform X1 [K04570]
GNAI3 (101011013): guanine nucleotide-binding protein G(i) subunit alpha [K04630]
GNAI2 (101011251): guanine nucleotide-binding protein G(i) subunit alpha-2 isoform X1 [K04630]
GNAI1 (101020528): guanine nucleotide-binding protein G(i) subunit alpha-1 isoform X1 [K04630]
101006785: guanine nucleotide-binding protein G(s) subunit alpha [K04632]
103887915: guanine nucleotide-binding protein G(s) subunit alpha [K04632]
GNAL (101018186): guanine nucleotide-binding protein G(olf) subunit alpha [K04633]
ITPR1 (101017317): inositol 1,4,5-trisphosphate receptor type 1 isoform X1 [K04958]
ITPR2 (101023200): inositol 1,4,5-trisphosphate receptor type 2 isoform X1 [K04959]
ITPR3 (101001272): inositol 1,4,5-trisphosphate receptor type 3 isoform X1 [K04960]
RYR3 (101014060): ryanodine receptor 3 isoform X1 [K04963]
SLC6A3 (101022805): sodium-dependent dopamine transporter [K05036]
UCHL1 (101014623): ubiquitin carboxyl-terminal hydrolase isozyme L1 [K05611; EC 3.4.19.12]
NFE2L2 (101023438): nuclear factor erythroid 2-related factor 2 isoform X1 [K05638]
PARK7 (101019084): protein/nucleic acid deglycase DJ-1 [K05687; EC 3.5.1.124]
PINK1 (101024255): serine/threonine-protein kinase PINK1, mitochondrial [K05688; EC 2.7.11.1]
VDAC1 (101020566): voltage-dependent anion-selective channel protein 1 [K05862]
SLC25A4 (100998956): ADP/ATP translocase 1 [K05863]
SLC25A5 (101000631): ADP/ATP translocase 2 [K05863]
SLC25A31 (101009750): ADP/ATP translocase 4 isoform X1 [K05863]
SLC25A6 (101025041): ADP/ATP translocase 3 [K05863]
MFN2 (101024137): mitofusin-2 [K06030; EC 3.6.5.-]
ADRM1 (101024714): proteasomal ubiquitin receptor ADRM1 isoform X2 [K06691]
PSMD9 (101025669): 26S proteasome non-ATPase regulatory subunit 9 [K06693]
TUBAL3 (101001204): tubulin alpha chain-like 3 [K07374]
101006121: tubulin alpha-4A chain isoform X2 [K07374]
TUBA8 (101010758): tubulin alpha-8 chain isoform X1 [K07374]
101017171: LOW QUALITY PROTEIN: tubulin alpha chain [K07374]
101018365: tubulin alpha-1C chain isoform X1 [K07374]
TUBB2A (100137440): tubulin beta-2A chain [K07375]
TUBB (100998701): tubulin beta chain [K07375]
100999710: tubulin beta-8 chain-like [K07375]
TUBB4A (101003610): tubulin beta-4A chain [K07375]
TUBB4B (101005103): tubulin beta-4B chain [K07375]
TUBB1 (101005758): tubulin beta-1 chain isoform X1 [K07375]
TUBB6 (101014512): tubulin beta-6 chain isoform X1 [K07375]
101016030: LOW QUALITY PROTEIN: tubulin beta-2A chain [K07375]
101016760: tubulin beta-2B chain isoform X1 [K07375]
101018350: tubulin beta-8 chain [K07375]
TUBB3 (110742076): tubulin beta-3 chain [K07375]
116273103: tubulin beta-8 chain-like [K07375]
ADCY5 (101014828): adenylate cyclase type 5 [K08045; EC 4.6.1.1]
SLC18A1 (101015017): MFS transporter, DHA1 family, solute carrier family 18 (vesicular amine transporter), member A1/2 [K08155]
SLC18A2 (101019672): MFS transporter, DHA1 family, solute carrier family 18 (vesicular amine transporter), member A1/2 [K08155]
HTRA2 (100999628): serine protease HTRA2, mitochondrial isoform X1 [K08669; EC 3.4.21.108]
100997503: cytochrome c [K08738]
100997529: cytochrome c [K08738]
101008579: cytochrome c [K08738]
101014039: cytochrome c [K08738]
101014473: cytochrome c [K08738]
101019410: cytochrome c [K08738]
101020480: cytochrome c [K08738]
101021327: cytochrome c [K08738]
101021349: cytochrome c [K08738]
101025906: cytochrome c [K08738]
103878393: cytochrome c [K08738]
108582823: cytochrome c [K08738]
UBC (101020037): LOW QUALITY PROTEIN: polyubiquitin-C [K08770]
LRRK2 (100137384): leucine-rich repeat serine/threonine-protein kinase 2 [K08844; EC 2.7.11.1]
ERN1 (101001514): serine/threonine-protein kinase/endoribonuclease IRE1 isoform X1 [K08852; EC 2.7.11.1, 3.1.26.-]
EIF2AK3 (101007255): eukaryotic translation initiation factor 2-alpha kinase 3 isoform X1 [K08860; EC 2.7.11.1]
XBP1 (101017284): LOW QUALITY PROTEIN: X-box-binding protein 1 [K09027]
ATF6 (101014227): cyclic AMP-dependent transcription factor ATF-6 alpha isoform X1 [K09054]
TRAP1 (101001298): heat shock protein 75 kDa, mitochondrial [K09488]
HSPA5 (101021099): endoplasmic reticulum chaperone BiP [K09490; EC 5.6.1.10]
PPIF (100997257): peptidyl-prolyl cis-trans isomerase F, mitochondrial [K09565; EC 5.2.1.8]
KIF5B (101002261): kinesin-1 heavy chain isoform X1 [K10396; EC 5.6.1.3]
KIF5A (101002273): kinesin heavy chain [K10396; EC 5.6.1.3]
KIF5C (101014566): kinesin heavy chain [K10396; EC 5.6.1.3]
KLC2 (101000901): kinesin light chain 2 [K10407]
KLC4 (101010092): kinesin light chain 4 isoform X1 [K10407]
KLC1 (101022226): kinesin light chain 1 isoform X1 [K10407]
KLC3 (101026784): kinesin light chain 3 isoform X3 [K10407]
KEAP1 (101025614): kelch-like ECH-associated protein 1 [K10456]
UBE2G1 (101011735): ubiquitin-conjugating enzyme E2 G1 isoform X2 [K10575; EC 2.3.2.23]
UBE2J1 (101005234): ubiquitin-conjugating enzyme E2 J1 isoform X1 [K10578; EC 2.3.2.23]
UBA7 (101016869): ubiquitin-like modifier-activating enzyme 7 isoform X1 [K10698; EC 6.2.1.45]
SEM1 (101027004): 26S proteasome complex subunit SEM1 [K10881]
NDUFB11 (101014764): NADH dehydrogenase [ubiquinone] 1 beta subcomplex subunit 11, mitochondrial [K11351]
NDUFA12 (101002746): NADH dehydrogenase [ubiquinone] 1 alpha subcomplex subunit 12 [K11352]
NDUFA13 (101001064): NADH dehydrogenase [ubiquinone] 1 alpha subcomplex subunit 13 isoform X1 [K11353]
100999447: solute carrier family 39 (zinc transporter), member 1/2/3 [K14709]
SLC39A3 (101014265): solute carrier family 39 (zinc transporter), member 1/2/3 [K14709]
SLC39A2 (101019523): solute carrier family 39 (zinc transporter), member 1/2/3 [K14709]
SLC39A1 (101020622): solute carrier family 39 (zinc transporter), member 1/2/3 [K14709]
SLC39A4 (101018696): solute carrier family 39 (zinc transporter), member 4 [K14710]
SLC39A5 (101006573): solute carrier family 39 (zinc transporter), member 5 [K14711]
SLC39A6 (101013058): solute carrier family 39 (zinc transporter), member 6 [K14712]
SLC39A7 (101021714): solute carrier family 39 (zinc transporter), member 7 [K14713]
SLC39A8 (101026422): solute carrier family 39 (zinc transporter), member 8 [K14714]
SLC39A9 (101010740): solute carrier family 39 (zinc transporter), member 9 [K14715]
SLC39A10 (101013376): solute carrier family 39 (zinc transporter), member 10 [K14716]
SLC39A11 (101006159): solute carrier family 39 (zinc transporter), member 11 [K14717]
SLC39A13 (101022617): solute carrier family 39 (zinc transporter), member 13 [K14719]
SLC39A14 (101025997): solute carrier family 39 (zinc transporter), member 14 [K14720]
VDAC2 (101009552): voltage-dependent anion-selective channel protein 2 isoform X1 [K15040]
VDAC3 (101019427): voltage-dependent anion-selective channel protein 3 isoform X2 [K15041]
MCU (101002958): calcium uniporter protein, mitochondrial isoform X2 [K20858]
DUSP1 (100997568): dual specificity protein phosphatase 1 [K21278; EC 3.1.3.16, 3.1.3.48]
MFN1 (101006371): mitofusin-1 isoform X1 [K21356; EC 3.6.5.-]
SLC11A2 (101014799): natural resistance-associated macrophage protein 2 [K21398]

The pathway described above: Parkinson disease - Papio anubis (olive baboon)
KEGG pathway panu05012
Class: Human Diseases > Neurodegenerative disease
